Organism: Erwinia psidii. Proteins placed by automatic annotation (unreviewed entries).

Sub-pathway: formate from pyruvate
Step 1 of 1: formate C-acetyltransferase (EC 2.3.1.54). Genes: pflB (EB241_10615, A0A3N6SKM1)
  formate + acetyl-CoA = pyruvate + CoA [RHEA:11844]

Pathway: pyruvate fermentation (fermentation) in Erwinia psidii.
